Protein homeostasis > ubiquitin-proteasome system > 26S proteasome > 20S core particle > beta-type components > component beta type-6
Ananas comosus, MapMan bin assignment (PLAZA 5.0)

Identifier: 19.2.5.1.2.6
Parent bin: Protein homeostasis > ubiquitin-proteasome system > 26S proteasome > 20S core particle > beta-type components

Genes assigned to this bin (1):
- LOC109710905 (proteasome subunit beta type-1)
